Organism: Erythrobacter litoralis HTCC2594. Proteins placed by automatic annotation (unreviewed entries).

Sub-pathway: L-valine from pyruvate
Step 1 of 4: acetolactate synthase (EC 2.2.1.6). Genes: ELI_05515 (Q2NAU6), ELI_05510 (Q2NAU7)
  2 pyruvate + H(+) = (2S)-2-acetolactate + CO2 [RHEA:25249]
Step 3 of 4: dihydroxy-acid dehydratase (EC 4.2.1.9). Genes: ilvD (ELI_06910, Q2NA17)
  (2R)-2,3-dihydroxy-3-methylbutanoate = 3-methyl-2-oxobutanoate + H2O [RHEA:24809]
  (2R,3R)-2,3-dihydroxy-3-methylpentanoate = (S)-3-methyl-2-oxopentanoate + H2O [RHEA:27694]
Step 4 of 4: branched-chain-amino-acid transaminase (EC 2.6.1.42). Genes: ELI_08370 (Q2N975)
  L-leucine + 2-oxoglutarate = 4-methyl-2-oxopentanoate + L-glutamate [RHEA:18321]
  L-valine + 2-oxoglutarate = 3-methyl-2-oxobutanoate + L-glutamate [RHEA:24813]
  L-isoleucine + 2-oxoglutarate = (S)-3-methyl-2-oxopentanoate + L-glutamate [RHEA:24801]

Pathway: L-valine biosynthesis (amino-acid biosynthesis) in Erythrobacter litoralis HTCC2594.
